2-deoxy-D-ribose 1-phosphate degradation in Secundilactobacillus odoratitofui DSM 19909 = JCM 15043

Class: Carbohydrate degradation. Proteins placed by automatic annotation (unreviewed entries).

Sub-pathway: D-glyceraldehyde 3-phosphate and acetaldehyde from 2-deoxy-alpha-D-ribose 1-phosphate
Step 2 of 2: deoxyribose-phosphate aldolase (EC 4.1.2.4). Genes: deoC (FD04_GL000201, A0A0R1LRS5)
  2-deoxy-D-ribose 5-phosphate = D-glyceraldehyde 3-phosphate + acetaldehyde [RHEA:12821]
